L-arginine biosynthesis in Kaistia soli DSM 19436

Class: Amino-acid biosynthesis. Proteins placed by automatic annotation (unreviewed entries).

Sub-pathway: N(2)-acetyl-L-ornithine from L-glutamate
Step 1 of 4: amino-acid N-acetyltransferase (EC 2.3.1.1); glutamate N-acetyltransferase (EC 2.3.1.35). Genes: argJ (SAMN02745157_4895, A0A1M5N2K1)
  L-glutamate + acetyl-CoA = N-acetyl-L-glutamate + CoA + H(+) [RHEA:24292]
  N(2)-acetyl-L-ornithine + L-glutamate = N-acetyl-L-glutamate + L-ornithine [RHEA:15349]
Step 2 of 4: acetylglutamate kinase (EC 2.7.2.8). Genes: argB (SAMN02745157_0017, A0A1M5NUW0)
  N-acetyl-L-glutamate + ATP = N-acetyl-L-glutamyl 5-phosphate + ADP [RHEA:14629]
Step 3 of 4: N-acetyl-gamma-glutamyl-phosphate reductase (EC 1.2.1.38). Genes: argC (SAMN02745157_3135, A0A1M5FRS3)
  N-acetyl-L-glutamate 5-semialdehyde + phosphate + NADP(+) = N-acetyl-L-glutamyl 5-phosphate + NADPH + H(+) [RHEA:21588]
Step 4 of 4: acetylornithine transaminase (EC 2.6.1.11). Genes: argD (SAMN02745157_4599, A0A1M5LI12)
  N(2)-acetyl-L-ornithine + 2-oxoglutarate = N-acetyl-L-glutamate 5-semialdehyde + L-glutamate [RHEA:18049]

Sub-pathway: carbamoyl phosphate from bicarbonate
Step 1 of 1: carbamoyl-phosphate synthase (glutamine-hydrolyzing) (EC 6.3.5.5). Genes: carA (SAMN02745157_1849, A0A1M4ZM87)
  hydrogencarbonate + L-glutamine + 2 ATP + H2O = carbamoyl phosphate + L-glutamate + 2 ADP + phosphate + 2 H(+) [RHEA:18633]
  L-glutamine + H2O = L-glutamate + NH4(+) [RHEA:15889]
Step 1 of 1: carbamoyl-phosphate synthase (glutamine-hydrolyzing) (EC 6.3.5.5); carbamoyl-phosphate synthase (ammonia) (EC 6.3.4.16). Genes: carB (SAMN02745157_1836, A0A1M4ZJM9)
  hydrogencarbonate + L-glutamine + 2 ATP + H2O = carbamoyl phosphate + L-glutamate + 2 ADP + phosphate + 2 H(+) [RHEA:18633]
  hydrogencarbonate + NH4(+) + 2 ATP = carbamoyl phosphate + 2 ADP + phosphate + 2 H(+) [RHEA:18029]

Sub-pathway: L-arginine from L-ornithine and carbamoyl phosphate
Step 2 of 3: argininosuccinate synthase (EC 6.3.4.5). Genes: argG (SAMN02745157_3994, A0A1M5ITG9)
  L-citrulline + L-aspartate + ATP = 2-(N(omega)-L-arginino)succinate + AMP + diphosphate + H(+) [RHEA:10932]
Step 3 of 3: argininosuccinate lyase (EC 4.3.2.1). Genes: argH (SAMN02745157_0924, A0A1M4WAC0), argH (SAMN02745157_2270, A0A1M5C9S8)
  2-(N(omega)-L-arginino)succinate = fumarate + L-arginine [RHEA:24020]
